Organism: Zoysia japonica ssp. nagirizaki
Source: MapMan bin assignment (PLAZA 5.0)

CER1-CER3 complex (15):
Zjn_sc00007.1.g10700.1.am.mk, Zjn_sc00008.1.g03740.1.am.mk, Zjn_sc00009.1.g00290.1.am.mkhc, Zjn_sc00010.1.g02770.1.sm.mkhc, Zjn_sc00012.1.g07580.1.sm.mkhc, Zjn_sc00014.1.g04620.1.am.mkhc, Zjn_sc00015.1.g02300.1.sm.mkhc, Zjn_sc00016.1.g06270.1.am.mkhc, Zjn_sc00018.1.g07670.1.am.mk, Zjn_sc00022.1.g07100.1.sm.mkhc, Zjn_sc00027.1.g06360.1.sm.mkhc, Zjn_sc00034.1.g00210.1.sm.mkhc, Zjn_sc00053.1.g00100.1.am.mkhc, Zjn_sc00086.1.g02970.1.sm.mk, Zjn_sc00115.1.g00410.1.sm.mkhc

MapMan bin: Cell wall organisation > cutin and suberin > cuticular lipid formation > alkane-forming pathway
Identifier: 21.9.1.7
Parent bin: Cell wall organisation > cutin and suberin > cuticular lipid formation
Child terms with annotated genes: Cell wall organisation > cutin and suberin > cuticular lipid formation > alkane-forming pathway > CER1-CER3 alkane-forming complex (15)
